# Fatty acid degradation - Neptunomonas concharum
KEGG pathway ncu00071
Organism: Neptunomonas concharum (Prokaryotes > Bacteria > other Gammaproteobacteria > Neptunomonas)
Projected from a reference pathway through KEGG orthologs, so not all of it need apply to this organism.
Class: Metabolism > Lipid metabolism

## beta-Oxidation (module M00087, complete in this genome)
Step 1: Palmitoyl-CoA => trans-Hexadec-2-enoyl-CoA. Palmitoyl-CoA + FAD <=> trans-Hexadec-2-enoyl-CoA + FADH2 (R01279, EC 1.3.8.7). Catalysed by acyl-CoA dehydrogenase: F0U83_12785.
Step 2: trans-Hexadec-2-enoyl-CoA <=> (S)-3-Hydroxyhexadecanoyl-CoA. (S)-3-Hydroxyhexadecanoyl-CoA <=> trans-Hexadec-2-enoyl-CoA + H2O (R04738, EC 4.2.1.17). Catalysed by enoyl-CoA hydratase: F0U83_08815; 3-hydroxyacyl-CoA dehydrogenase / enoyl-CoA hydratase / 3-hydroxybutyryl-CoA epimerase / enoyl-CoA isomerase: fadB (F0U83_14270).
Step 3: (S)-3-Hydroxyhexadecanoyl-CoA <=> 3-Oxopalmitoyl-CoA. (S)-3-Hydroxyhexadecanoyl-CoA + NAD+ <=> 3-Oxopalmitoyl-CoA + NADH + H+ (R04737, EC 1.1.1.35). Catalysed by 3-hydroxyacyl-CoA dehydrogenase / enoyl-CoA hydratase / 3-hydroxybutyryl-CoA epimerase / enoyl-CoA isomerase: fadB.
Step 4: 3-Oxopalmitoyl-CoA <=> Tetradecanoyl-CoA + Acetyl-CoA. Tetradecanoyl-CoA + Acetyl-CoA <=> CoA + 3-Oxopalmitoyl-CoA (R03991, EC 2.3.1.16). Catalysed by acetyl-CoA acyltransferase: fadA (F0U83_14265).
Step 5: Tetradecanoyl-CoA => trans-Tetradec-2-enoyl-CoA. Tetradecanoyl-CoA + FAD <=> trans-Tetradec-2-enoyl-CoA + FADH2 (R03990, EC 1.3.8.7). Catalysed by acyl-CoA dehydrogenase: F0U83_12785.
Step 6: trans-Tetradec-2-enoyl-CoA <=> (S)-3-Hydroxytetradecanoyl-CoA. (S)-3-Hydroxytetradecanoyl-CoA <=> trans-Tetradec-2-enoyl-CoA + H2O (R04740, EC 4.2.1.17). Catalysed by enoyl-CoA hydratase: F0U83_08815; 3-hydroxyacyl-CoA dehydrogenase / enoyl-CoA hydratase / 3-hydroxybutyryl-CoA epimerase / enoyl-CoA isomerase: fadB.
Step 7: (S)-3-Hydroxytetradecanoyl-CoA <=> 3-Oxotetradecanoyl-CoA. (S)-3-Hydroxytetradecanoyl-CoA + NAD+ <=> 3-Oxotetradecanoyl-CoA + NADH (R04739, EC 1.1.1.35). Catalysed by 3-hydroxyacyl-CoA dehydrogenase / enoyl-CoA hydratase / 3-hydroxybutyryl-CoA epimerase / enoyl-CoA isomerase: fadB.
Step 8: 3-Oxotetradecanoyl-CoA <=> Lauroyl-CoA + Acetyl-CoA. Lauroyl-CoA + Acetyl-CoA <=> CoA + 3-Oxotetradecanoyl-CoA (R03858, EC 2.3.1.16). Catalysed by acetyl-CoA acyltransferase: fadA.
Step 9: Lauroyl-CoA => 2-trans-Dodecenoyl-CoA. Lauroyl-CoA + FAD <=> 2-trans-Dodecenoyl-CoA + FADH2 (R03857, EC 1.3.8.7). Catalysed by acyl-CoA dehydrogenase: F0U83_12785.
Step 10: 2-trans-Dodecenoyl-CoA <=> (S)-3-Hydroxydodecanoyl-CoA. (S)-3-Hydroxydodecanoyl-CoA <=> 2-trans-Dodecenoyl-CoA + H2O (R04170, EC 4.2.1.17). Catalysed by enoyl-CoA hydratase: F0U83_08815; 3-hydroxyacyl-CoA dehydrogenase / enoyl-CoA hydratase / 3-hydroxybutyryl-CoA epimerase / enoyl-CoA isomerase: fadB.
Step 11: (S)-3-Hydroxydodecanoyl-CoA <=> 3-Oxododecanoyl-CoA. (S)-3-Hydroxydodecanoyl-CoA + NAD+ <=> 3-Oxododecanoyl-CoA + NADH + H+ (R04741, EC 1.1.1.35). Catalysed by 3-hydroxyacyl-CoA dehydrogenase / enoyl-CoA hydratase / 3-hydroxybutyryl-CoA epimerase / enoyl-CoA isomerase: fadB.
Step 12: 3-Oxododecanoyl-CoA <=> Decanoyl-CoA + Acetyl-CoA. Decanoyl-CoA + Acetyl-CoA <=> CoA + 3-Oxododecanoyl-CoA (R04742, EC 2.3.1.16). Catalysed by acetyl-CoA acyltransferase: fadA.
Step 13: Decanoyl-CoA => trans-Dec-2-enoyl-CoA. Decanoyl-CoA + FAD <=> trans-Dec-2-enoyl-CoA + FADH2 (R04754, EC 1.3.8.7). Catalysed by acyl-CoA dehydrogenase: F0U83_12785.
Step 14: trans-Dec-2-enoyl-CoA <=> (S)-Hydroxydecanoyl-CoA. (S)-Hydroxydecanoyl-CoA <=> trans-Dec-2-enoyl-CoA + H2O (R04744, EC 4.2.1.17). Catalysed by enoyl-CoA hydratase: F0U83_08815; 3-hydroxyacyl-CoA dehydrogenase / enoyl-CoA hydratase / 3-hydroxybutyryl-CoA epimerase / enoyl-CoA isomerase: fadB.
Step 15: (S)-Hydroxydecanoyl-CoA <=> 3-Oxodecanoyl-CoA. Reaction R04743. No gene is listed for this step.
Step 16: 3-Oxodecanoyl-CoA <=> Octanoyl-CoA + Acetyl-CoA. Octanoyl-CoA + Acetyl-CoA <=> CoA + 3-Oxodecanoyl-CoA (R03778, EC 2.3.1.16). Catalysed by acetyl-CoA acyltransferase: fadA.
Step 17: Octanoyl-CoA => trans-Oct-2-enoyl-CoA. Octanoyl-CoA + FAD <=> trans-Oct-2-enoyl-CoA + FADH2 (R03777, EC 1.3.8.7). Catalysed by acyl-CoA dehydrogenase: F0U83_12785.
Step 18: trans-Oct-2-enoyl-CoA <=> (S)-3-Hydroxyoctanoyl-CoA. (S)-3-Hydroxyoctanoyl-CoA <=> trans-Oct-2-enoyl-CoA + H2O (R04746, EC 4.2.1.17). Catalysed by enoyl-CoA hydratase: F0U83_08815; 3-hydroxyacyl-CoA dehydrogenase / enoyl-CoA hydratase / 3-hydroxybutyryl-CoA epimerase / enoyl-CoA isomerase: fadB.
Step 19: (S)-3-Hydroxyoctanoyl-CoA <=> 3-Oxooctanoyl-CoA. (S)-3-Hydroxyoctanoyl-CoA + NAD+ <=> 3-Oxooctanoyl-CoA + NADH + H+ (R04745, EC 1.1.1.35). Catalysed by 3-hydroxyacyl-CoA dehydrogenase / enoyl-CoA hydratase / 3-hydroxybutyryl-CoA epimerase / enoyl-CoA isomerase: fadB.
Step 20: 3-Oxooctanoyl-CoA <=> Hexanoyl-CoA + Acetyl-CoA. Hexanoyl-CoA + Acetyl-CoA <=> CoA + 3-Oxooctanoyl-CoA (R04747, EC 2.3.1.16). Catalysed by acetyl-CoA acyltransferase: fadA.
Step 21: Hexanoyl-CoA => trans-Hex-2-enoyl-CoA. Hexanoyl-CoA + FAD <=> trans-Hex-2-enoyl-CoA + FADH2 (R04751, EC 1.3.8.7). Catalysed by acyl-CoA dehydrogenase: F0U83_12785.
Step 22: trans-Hex-2-enoyl-CoA <=> (S)-Hydroxyhexanoyl-CoA. (S)-Hydroxyhexanoyl-CoA <=> trans-Hex-2-enoyl-CoA + H2O (R04749, EC 4.2.1.17). Catalysed by enoyl-CoA hydratase: F0U83_08815; 3-hydroxyacyl-CoA dehydrogenase / enoyl-CoA hydratase / 3-hydroxybutyryl-CoA epimerase / enoyl-CoA isomerase: fadB.
Step 23: (S)-Hydroxyhexanoyl-CoA <=> 3-Oxohexanoyl-CoA. (S)-Hydroxyhexanoyl-CoA + NAD+ <=> 3-Oxohexanoyl-CoA + NADH + H+ (R04748, EC 1.1.1.35). Catalysed by 3-hydroxyacyl-CoA dehydrogenase / enoyl-CoA hydratase / 3-hydroxybutyryl-CoA epimerase / enoyl-CoA isomerase: fadB.
Step 24: 3-Oxohexanoyl-CoA <=> Butanoyl-CoA + Acetyl-CoA. Acetyl-CoA + Butanoyl-CoA <=> CoA + 3-Oxohexanoyl-CoA (R01177, EC 2.3.1.16, 2.3.1.9). Catalysed by acetyl-CoA C-acetyltransferase: F0U83_05085, F0U83_06955, F0U83_14400, F0U83_15185; acetyl-CoA acyltransferase: fadA.
Step 25: Butanoyl-CoA => Crotonoyl-CoA. Butanoyl-CoA + FAD <=> FADH2 + Crotonoyl-CoA (R01175, EC 1.3.8.7). Catalysed by acyl-CoA dehydrogenase: F0U83_12785.
Step 26: Crotonoyl-CoA <=> (S)-3-Hydroxybutanoyl-CoA. (S)-3-Hydroxybutanoyl-CoA <=> Crotonoyl-CoA + H2O (R03026, EC 4.2.1.17). Catalysed by enoyl-CoA hydratase: F0U83_08815; 3-hydroxyacyl-CoA dehydrogenase / enoyl-CoA hydratase / 3-hydroxybutyryl-CoA epimerase / enoyl-CoA isomerase: fadB.
Step 27: (S)-3-Hydroxybutanoyl-CoA <=> Acetoacetyl-CoA. (S)-3-Hydroxybutanoyl-CoA + NAD+ <=> Acetoacetyl-CoA + NADH + H+ (R01975, EC 1.1.1.35). Catalysed by 3-hydroxyacyl-CoA dehydrogenase / enoyl-CoA hydratase / 3-hydroxybutyryl-CoA epimerase / enoyl-CoA isomerase: fadB.
Step 28: Acetoacetyl-CoA <=> Acetyl-CoA. 2 Acetyl-CoA <=> CoA + Acetoacetyl-CoA (R00238, EC 2.3.1.16, 2.3.1.9). Catalysed by acetyl-CoA C-acetyltransferase: F0U83_05085, F0U83_06955, F0U83_14400, F0U83_15185; acetyl-CoA acyltransferase: fadA.

## Further reactions
* Hexadecanoic acid <=> Palmitoyl-CoA. ATP + Hexadecanoic acid + CoA <=> AMP + Palmitoyl-CoA + Diphosphate (R01280, EC 6.2.1.3). Catalysed by long-chain-fatty-acid---CoA ligase: F0U83_05105, F0U83_14305.
* (S)-3-Hydroxybutanoyl-CoA <=> (R)-3-Hydroxybutanoyl-CoA (R03276, EC 5.1.2.3). Catalysed by 3-hydroxyacyl-CoA dehydrogenase / enoyl-CoA hydratase / 3-hydroxybutyryl-CoA epimerase / enoyl-CoA isomerase: fadB.
* Acyl-carrier protein + Long-chain fatty acid <=> Long-chain acyl-[acyl-carrier protein]. ATP + Long-chain fatty acid + Acyl-carrier protein <=> AMP + Diphosphate + Long-chain acyl-[acyl-carrier protein] (R01406, EC 6.2.1.20). Catalysed by acyl-[acyl-carrier-protein]-phospholipid O-acyltransferase / long-chain-fatty-acid--[acyl-carrier-protein] ligase: F0U83_11240.
* Glutaryl-CoA => Crotonoyl-CoA. Glutaryl-CoA + FAD <=> FADH2 + Crotonoyl-CoA + CO2 (R02487, EC 1.3.8.6). Catalysed by glutaryl-CoA dehydrogenase: F0U83_07220.
* cis,cis-3,6-Dodecadienoyl-CoA <=> trans,cis-Lauro-2,6-dienoyl-CoA (R04756, EC 5.3.3.8). Catalysed by 3-hydroxyacyl-CoA dehydrogenase / enoyl-CoA hydratase / 3-hydroxybutyryl-CoA epimerase / enoyl-CoA isomerase: fadB.
* Primary alcohol <=> Aldehyde. Primary alcohol + NAD+ <=> Aldehyde + NADH + H+ (R00623, EC 1.1.1.1). Catalysed by S-(hydroxymethyl)glutathione dehydrogenase / alcohol dehydrogenase: F0U83_14335.
* Aldehyde <=> Fatty acid. Aldehyde + NAD+ + H2O <=> Fatty acid + NADH + H+ (R00631, EC 1.2.1.3). Catalysed by aldehyde dehydrogenase (NAD+): F0U83_05530.

## Modules complete in this genome
* beta-Oxidation, acyl-CoA synthesis (M00086)
* beta-Oxidation (M00087)
